Phosphonate and phosphinate metabolism - Trichoplusia ni (cabbage looper)
KEGG pathway tnl00440
Organism: Trichoplusia ni (cabbage looper) (Eukaryotes > Animals > Insects > Lepidoptera)
Genes are placed on KEGG's reference pathway by orthology. The organism may not use every step.
Class: Metabolism > Metabolism of other amino acids

Natural products containing carbon-phosphorous bonds, so-called C-P compounds, are derivatives of phosphonate and phosphinate with substitution of alkyl group for hydrogen of phosphorus-hydrogen bonds. C-P compounds have been found in many organisms, but only protists and bacteria, mostly Actinobacteria, have biosynthetic capacity. A common reaction in the biosynthetic pathway is C-P bond forming reaction from phosphoenolpyruvate (PEP) to phosphonopyruvate (PnPy) catalyzed by PEP phosphomutase. 2-Aminoethylphosphonate (AEP) is the most abundant C-P compound in the natural world. AEP derivatives include phosphonoprotein, phosphonoglycan, and phosphonolipid. Other known C-P compounds are bioactive substances used in medicine (antibiotics) and agriculture (herbicide) such as fosfomycin, FR-33289, rhizocticin, and bialaphos.

Reactions
* 2-Aminoethylphosphonate => CMP-2-aminoethylphosphonate. CTP + 2-Aminoethylphosphonate <=> Diphosphate + CMP-2-aminoethylphosphonate (R04247, EC 2.7.7.14). Catalysed by ethanolamine-phosphate cytidylyltransferase: Pect (113501133).
* CMP-2-aminoethylphosphonate => Diacylglyceryl-2-aminoethylphosphonate. CMP-2-aminoethylphosphonate + 1,2-Diacyl-sn-glycerol <=> CMP + Diacylglyceryl-2-aminoethylphosphonate (R04920, EC 2.7.8.1). Catalysed by ethanolaminephosphotransferase: 113494122, 113494152, 113497431, 113502869; choline/ethanolamine phosphotransferase: bbc (113507303).
* N-Trimethyl-2-aminoethylphosphonate => CMP-N-trimethyl-2-aminoethylphosphonate. CTP + N-Trimethyl-2-aminoethylphosphonate <=> Diphosphate + CMP-N-trimethyl-2-aminoethylphosphonate (R02590, EC 2.7.7.15). Catalysed by choline-phosphate cytidylyltransferase: 113507902.
* CMP-N-trimethyl-2-aminoethylphosphonate => Diacylglyceryl-N-trimethyl-2-aminoethylphosphonate. CMP-N-trimethyl-2-aminoethylphosphonate + 1,2-Diacyl-sn-glycerol <=> CMP + Diacylglyceryl-N-trimethyl-2-aminoethylphosphonate (R04922, EC 2.7.8.2). Catalysed by choline/ethanolamine phosphotransferase: bbc.

Compounds on the reference map, across all species
Pyruvate; Acetate; Glycine; Formate; Phosphoenolpyruvate; Acetaldehyde; D-Ribose 5-phosphate; D-Ribose 1,5-bisphosphate; Methane; 3-Phosphonopyruvate; Phosphonoacetaldehyde; 2-Aminoethylphosphonate; L-Phosphinothricin; 2-Amino-3-phosphonopropanoate; CMP-2-aminoethylphosphonate; CMP-N-trimethyl-2-aminoethylphosphonate; Diacylglyceryl-2-aminoethylphosphonate; Diacylglyceryl-N-trimethyl-2-aminoethylphosphonate; Lipophosphonoglycan; (2-Amino-1-hydroxyethyl)phosphonate; N-Monomethyl-2-aminoethylphosphonate; N-Dimethyl-2-aminoethylphosphonate; Ceramide 2-aminoethylphosphonate; Phosphonoacetate; Ciliatocholate; 1-Carboxyvinyl carboxyphosphonate; 3-(Hydrohydroxyphosphoryl)pyruvate; 2-Hydroxyethylphosphonate; Hydroxymethylphosphonate; Phosphonoformate; Bialaphos; N-Trimethyl-2-aminoethylphosphonate; Rhizocticin B; 2-Oxo-4-phosphonobutanoate; FR 900098; Formylphosphonate; Rhizocticin A; Phosphonoformyl-CMP; 2-Phosphinomethylmalate; Deamino-alpha-keto-demethylphosphinothricin; N-Acetyldemethylphosphinothricin; N-Acetyldemethylphosphinothricin tripeptide; N-Acetylbialaphos; N-Acetylphosphinothricin; Rhizocticin C; Rhizocticin D; Demethylphosphinothricin; Methylphosphonate; alpha-D-Ribose 1-methylphosphonate 5-triphosphate; alpha-D-Ribose 1-methylphosphonate 5-phosphate; alpha-D-Ribose 1,2-cyclic phosphate 5-phosphate; D-Ribose 2,5-bisphosphate; 3-Phosphinomethylmalate; 2-Acetamidoethylphosphonate; N-Ethylacetamide; (R)-2-(Phosphonomethyl)malate; (1R)-(2-Amino-1-hydroxyethyl)phosphonate

Related pathways
* Glycolysis / Gluconeogenesis; Pentose phosphate pathway; Glycine, serine and threonine metabolism
